Lipoprotein biosynthesis (signal peptide cleavage) in Paraburkholderia dinghuensis

Class: Protein modification. Proteins placed by automatic annotation (unreviewed entries).

Other members. Genes: lspA (D1Y85_01660, A0A3N6N0P9)
